Organism: Elstera cyanobacteriorum. Proteins placed by automatic annotation (unreviewed entries).

Sub-pathway: GDP-L-fucose from GDP-alpha-D-mannose
Step 2 of 2: GDP-L-fucose synthase (EC 1.1.1.271). Genes: fcl (CHR90_08800, A0A255XRH0)
  GDP-beta-L-fucose + NADP(+) = GDP-4-dehydro-alpha-D-rhamnose + NADPH + H(+) [RHEA:18885]

Pathway: GDP-L-fucose biosynthesis via de novo pathway (nucleotide-sugar biosynthesis) in Elstera cyanobacteriorum.
